purine nucleobases degradation I (anaerobic) in Ascophyllum nodosum
Subsystem of 16bestgem Ascophyllum nodosum MALE, a genome-scale metabolic model of Ascophyllum nodosum. It holds 3 reactions and 8 genes.

1. formimidoyltetrahydrofolate cyclodeaminase
   5-formimidoyltetrahydrofolate + 2 H+ <-> ammonium + a 5,10-methenyltetrahydrofolate  (cytosol)
   Genes: A_nodosum_M_contig52_16_1

2. 5,10-Methenyltetrahydrofolate 5-hydrolase(decyclizing)
   a 5,10-methenyltetrahydrofolate + H2O <-> an N10-formyltetrahydrofolate + H+  (cytosol)
   Genes: (A_nodosum_M_contig260_41_2) or (A_nodosum_M_contig251_40_1) or (A_nodosum_M_contig181_24_1) or (A_nodosum_M_contig30_49_2)

3. Guanine aminohydrolase
   H+ + H2O + guanine -> ammonium + xanthine  (cytosol)
   Genes: (A_nodosum_M_contig21_125_2) or (A_nodosum_M_contig3236_1_2) or (A_nodosum_M_contig192_35_1)